Organism: Ketobacter alkanivorans GI5, genome GCF_002863865.1 (Gammaproteobacteria); 11 of 12 orthologous groups of one pathway present.

- MetL1, Aspartate kinase (COG0527; EC 2.7.2.4): Kalk_RS04265 (WP_101893019.1, 411 aa), Kalk_RS09070 (WP_101893927.1, 479 aa)
  L-aspartate + ATP = 4-phospho-L-aspartate + ADP
- Asd, Aspartate-semialdehyde dehydrogenase (COG0136; EC 1.2.1.11): Kalk_RS01635 (WP_101892549.1, 340 aa)
  L-aspartate 4-semialdehyde + phosphate + NADP(+) = 4-phospho-L-aspartate + NADPH + H(+)
- DapA, 4-hydroxy-tetrahydrodipicolinate synthase (COG0329; EC 4.3.3.7): Kalk_RS20055 (WP_101895949.1, 291 aa)
  L-aspartate 4-semialdehyde + pyruvate = (2S,4S)-4-hydroxy-2,3,4,5-tetrahydrodipicolinate + H2O + H(+)
- DapB, 4-hydroxy-tetrahydrodipicolinate reductase (COG0289; EC 1.17.1.8): Kalk_RS06915 (WP_199768023.1, 271 aa)
  (1) (S)-2,3,4,5-tetrahydrodipicolinate + NAD(+) + H2O = (2S,4S)-4-hydroxy-2,3,4,5-tetrahydrodipicolinate + NADH + H(+). (2) (S)-2,3,4,5-tetrahydrodipicolinate + NADP(+) + H2O = (2S,4S)-4-hydroxy-2,3,4,5-tetrahydrodipicolinate + NADPH + H(+)
- DapD, Tetrahydrodipicolinate N-succinyltransferase (COG2171; EC 2.3.1.117): Kalk_RS04610 (WP_101893082.1, 274 aa)
  (S)-2,3,4,5-tetrahydrodipicolinate + succinyl-CoA + H2O = (S)-2-succinylamino-6-oxoheptanedioate + CoA
- DapF, Diaminopimelate epimerase (COG0253; EC 5.1.1.7): Kalk_RS09240 (WP_101893964.1, 276 aa)
  (2S,6S)-2,6-diaminopimelate = meso-2,6-diaminopimelate
- LysA, Diaminopimelate decarboxylase (COG0019; EC 4.1.1.20): Kalk_RS09235 (WP_101893962.1, 414 aa), Kalk_RS13045 (WP_233716899.1, 375 aa)
  meso-2,6-diaminopimelate + H(+) = L-lysine + CO2
- ARO8, 2-aminoadipate aminotransferase (COG1167; EC 2.6.1.39): Kalk_RS03480 (WP_101892874.1, 425 aa)
  L-2-aminoadipate + 2-oxoglutarate = 2-oxoadipate + L-glutamate
- LysX, LysW-2-aminoadipate ligase (COG0189; EC 6.3.2.43): Kalk_RS12975 (WP_101894654.1, 317 aa), Kalk_RS15210 (WP_101895058.1, 494 aa), Kalk_RS15415 (WP_101895095.1, 303 aa)
  [amino-group carrier protein]-C-terminal-L-glutamate + L-2-aminoadipate + ATP = [amino-group carrier protein]-C-terminal-N-(1,4-dicarboxybutan-1-yl)-L-glutamine + ADP + phosphate + H(+)
- Lys2b, 2-aminoadipate reductase (COG3320; EC 1.2.1.31): Kalk_RS16880 (WP_101895372.1, 663 aa), Kalk_RS17810 (WP_101895536.1, 698 aa)
  (1) (S)-2-amino-6-oxohexanoate + NADP(+) + H2O = L-2-aminoadipate + NADPH + 2 H(+). (2) (S)-2-amino-6-oxohexanoate + NAD(+) + H2O = L-2-aminoadipate + NADH + 2 H(+)
- Saccharopine reductase, EC 1.5.1.10 (COG1748): Kalk_RS00950 (WP_101892427.1, 358 aa), Kalk_RS19565 (WP_233716734.1, 368 aa)
Not found in this genome: AbgB (COG1473)

Pathway or system: Lysine biosynthesis.
